Organism: Marinifilum flexuosum. Proteins placed by automatic annotation (unreviewed entries).

Sub-pathway: acetyl-CoA from acetate
Step 1 of 2: acetate kinase (EC 2.7.2.1). Genes: ackA (BXY64_2056, A0A419X2M5)
  acetate + ATP = acetyl phosphate + ADP [RHEA:11352]

Pathway: acetyl-CoA biosynthesis (metabolic intermediate biosynthesis) in Marinifilum flexuosum.
